Pathway: Carbapenem biosynthesis - Candidatus Ponderosibacter sp. Uisw_141_02
KEGG pathway pond00332
Organism: Candidatus Ponderosibacter sp. Uisw_141_02 (Prokaryotes > Bacteria > Alphaproteobacteria > Ponderosibacter)
Derived from the reference map by orthology, which does not show that the pathway is active here.
Only part of this genome's gene assignments is listed here.
Class: Metabolism > Biosynthesis of other secondary metabolites

Reactions:
L-Glutamate => L-Glutamyl 5-phosphate. ATP + L-Glutamate <=> ADP + L-Glutamyl 5-phosphate (R00239, EC 2.7.2.11). Catalysed by glutamate 5-kinase: proB (ABXT40_10900).
